A KEGG organism pathway
Organism: Tuber melanosporum (Eukaryotes > Fungi > Ascomycetes > Pezizomycetes)
Projected from a reference pathway through KEGG orthologs, so not all of it need apply to this organism.

Reactions:
* 5-Oxopentanoate <=> Glutarate. 5-Oxopentanoate + NAD+ + H2O <=> Glutarate + NADH + H+ (R02401, EC 1.2.1.20). Catalysed by succinate-semialdehyde dehydrogenase / glutarate-semialdehyde dehydrogenase: GSTUM_00000440001.
* Glutaryl-CoA => Crotonoyl-CoA. Glutaryl-CoA + Electron-transferring flavoprotein <=> Crotonoyl-CoA + Reduced electron-transferring flavoprotein + CO2 (R02488, EC 1.3.8.6). Catalysed by glutaryl-CoA dehydrogenase: GSTUM_00000247001.
* Crotonoyl-CoA => (S)-3-Hydroxybutanoyl-CoA. (S)-3-Hydroxybutanoyl-CoA <=> Crotonoyl-CoA + H2O (R03026, EC 4.2.1.17). Catalysed by enoyl-CoA hydratase: GSTUM_00004475001.
* Acetoacetyl-CoA => Acetyl-CoA. 2 Acetyl-CoA <=> CoA + Acetoacetyl-CoA (R00238, EC 2.3.1.9). Catalysed by acetyl-CoA C-acetyltransferase: GSTUM_00003447001, GSTUM_00006667001.
* [Dihydrolipoyllysine-residue succinyltransferase] S-glutaryldihydrolipoyllysine => Glutaryl-CoA. Glutaryl-CoA + Enzyme N6-(dihydrolipoyl)lysine <=> CoA + [Dihydrolipoyllysine-residue succinyltransferase] S-glutaryldihydrolipoyllysine (R02571, EC 2.3.1.61). Catalysed by 2-oxoglutarate dehydrogenase E2 component (dihydrolipoamide succinyltransferase): GSTUM_00000274001.
* Enzyme N6-(dihydrolipoyl)lysine => Enzyme N6-(lipoyl)lysine. Enzyme N6-(dihydrolipoyl)lysine + NAD+ <=> Enzyme N6-(lipoyl)lysine + NADH + H+ (R07618, EC 1.8.1.4). Catalysed by dihydrolipoyl dehydrogenase: GSTUM_00007439001.
* L-Lysine => N6-(L-1,3-Dicarboxypropyl)-L-lysine. N6-(L-1,3-Dicarboxypropyl)-L-lysine + NAD+ + H2O <=> L-Lysine + 2-Oxoglutarate + NADH + H+ (R00715, EC 1.5.1.7). Catalysed by saccharopine dehydrogenase (NAD+, L-lysine forming): GSTUM_00005842001.
* N6-(L-1,3-Dicarboxypropyl)-L-lysine <=> L-2-Aminoadipate 6-semialdehyde. N6-(L-1,3-Dicarboxypropyl)-L-lysine + NADP+ + H2O <=> L-Glutamate + L-2-Aminoadipate 6-semialdehyde + NADPH + H+ (R02315, EC 1.5.1.10). Catalysed by saccharopine dehydrogenase (NADP+, L-glutamate forming): GSTUM_00000988001.
* L-Pipecolate => (S)-2,3,4,5-Tetrahydropyridine-2-carboxylate. L-Pipecolate + Oxygen <=> (S)-2,3,4,5-Tetrahydropyridine-2-carboxylate + Hydrogen peroxide (R02204, EC 1.5.3.7). Catalysed by sarcosine oxidase / L-pipecolate oxidase: GSTUM_00000571001.
* Protein lysine => Protein N6-methyl-L-lysine. Protein lysine + S-Adenosyl-L-methionine <=> Protein N6-methyl-L-lysine + S-Adenosyl-L-homocysteine (R03875, EC 2.1.1.354, 2.1.1.359, 2.1.1.360). Catalysed by [histone H3]-lysine4 N-trimethyltransferase ASH1L: GSTUM_00002654001; [histone H3]-lysine4 N-trimethyltransferase SETD1: GSTUM_00009579001; [histone H3]-lysine79 N-trimethyltransferase: GSTUM_00007723001; [histone H3]-lysine36 N-trimethyltransferase: GSTUM_00006511001.
* Protein N6-methyl-L-lysine => Protein N6,N6-dimethyl-L-lysine. S-Adenosyl-L-methionine + Protein N6-methyl-L-lysine <=> S-Adenosyl-L-homocysteine + Protein N6,N6-dimethyl-L-lysine (R04866, EC 2.1.1.354, 2.1.1.359, 2.1.1.360, 2.1.1.362). Catalysed by [histone H3]-lysine4 N-trimethyltransferase ASH1L: GSTUM_00002654001; [histone H3]-lysine4 N-trimethyltransferase SETD1: GSTUM_00009579001; [histone H3]-lysine79 N-trimethyltransferase: GSTUM_00007723001; [histone H4]-N-methyl-L-lysine20 N-methyltransferase: GSTUM_00001870001; [histone H3]-lysine36 N-trimethyltransferase: GSTUM_00006511001.
* Protein N6,N6-dimethyl-L-lysine => Protein N6,N6,N6-trimethyl-L-lysine. S-Adenosyl-L-methionine + Protein N6,N6-dimethyl-L-lysine <=> S-Adenosyl-L-homocysteine + Protein N6,N6,N6-trimethyl-L-lysine (R04867, EC 2.1.1.354, 2.1.1.359, 2.1.1.360). Catalysed by [histone H3]-lysine4 N-trimethyltransferase ASH1L: GSTUM_00002654001; [histone H3]-lysine4 N-trimethyltransferase SETD1: GSTUM_00009579001; [histone H3]-lysine79 N-trimethyltransferase: GSTUM_00007723001; [histone H3]-lysine36 N-trimethyltransferase: GSTUM_00006511001.
* N6,N6,N6-Trimethyl-L-lysine => (3S)-3-Hydroxy-N6,N6,N6-trimethyl-L-lysine. N6,N6,N6-Trimethyl-L-lysine + 2-Oxoglutarate + Oxygen <=> (3S)-3-Hydroxy-N6,N6,N6-trimethyl-L-lysine + Succinate + CO2 (R03451, EC 1.14.11.8). Catalysed by trimethyllysine dioxygenase: GSTUM_00001459001.
* 4-Trimethylammoniobutanal => 4-Trimethylammoniobutanoate. 4-Trimethylammoniobutanal + NAD+ + H2O <=> 4-Trimethylammoniobutanoate + NADH + H+ (R03283, EC 1.2.1.3). Catalysed by aldehyde dehydrogenase (NAD+): GSTUM_00004330001.

Name of this pathway: Lysine degradation - Tuber melanosporum
KEGG pathway tml00310
Class: Metabolism > Amino acid metabolism
